MapMan bin: Lipid metabolism > fatty acid biosynthesis > acetyl-CoA generation > plastidial pyruvate dehydrogenase complex
Species: Olea europaea
Database: MapMan bin assignment (PLAZA 5.0)
Identifier: 5.1.2.2
Parent bin: Lipid metabolism > fatty acid biosynthesis > acetyl-CoA generation
Child terms with annotated genes: Lipid metabolism > fatty acid biosynthesis > acetyl-CoA generation > plastidial pyruvate dehydrogenase complex > E1 pyruvate dehydrogenase subcomplex (5); Lipid metabolism > fatty acid biosynthesis > acetyl-CoA generation > plastidial pyruvate dehydrogenase complex > dihydrolipoamide acetyltransferase component E2 (3); Lipid metabolism > fatty acid biosynthesis > acetyl-CoA generation > plastidial pyruvate dehydrogenase complex > dihydrolipoamide dehydrogenase component E3 (2)

Lipid metabolism > fatty acid biosynthesis > acetyl-CoA generation > plastidial pyruvate dehydrogenase complex > E1 pyruvate dehydrogenase subcomplex (5):
Oeu007913.1, Oeu043195.1, Oeu053274.1, Oeu052363.1, Oeu058433.1

Lipid metabolism > fatty acid biosynthesis > acetyl-CoA generation > plastidial pyruvate dehydrogenase complex > dihydrolipoamide acetyltransferase component E2 (3):
- Oeu039599.3
- Oeu057617.1
- Oeu017877.2

Lipid metabolism > fatty acid biosynthesis > acetyl-CoA generation > plastidial pyruvate dehydrogenase complex > dihydrolipoamide dehydrogenase component E3 (2):
Oeu019957.1, Oeu053703.2
